A KEGG organism pathway
Organism: Corynebacterium glaucum (Prokaryotes > Bacteria > Actinomycetota > Corynebacterium)
The steps and any description are KEGG's general ones. This genome's genes are matched to them by orthology.

## Reactions
- L-Glutamate => L-Glutamyl 5-phosphate. ATP + L-Glutamate <=> ADP + L-Glutamyl 5-phosphate (R00239, EC 2.7.2.11). Catalysed by glutamate 5-kinase: proB (CGLAU_09680).
- L-Glutamyl 5-phosphate => L-Glutamate 5-semialdehyde. L-Glutamate 5-semialdehyde + Orthophosphate + NADP+ <=> L-Glutamyl 5-phosphate + NADPH + H+ (R03313, EC 1.2.1.41). Catalysed by glutamate-5-semialdehyde dehydrogenase: proA (CGLAU_09655).

Name of this pathway: Carbapenem biosynthesis - Corynebacterium glaucum
KEGG pathway cgv00332
Class: Metabolism > Biosynthesis of other secondary metabolites
